UDP-α-D-galacturonate biosynthesis I (from UDP-D-glucuronate)

Organism: Theobroma cacao
Source: CocoaCyc enzyme list, placed on PMN pathways by enzyme name (computationally predicted pathway/genome database)

Reactions in order:
1. UDP-α-D-glucuronate => UDP-α-D-galacturonate (EC 5.1.3.6; UDP-GLUCURONATE-4-EPIMERASE-RXN)
   enzyme: UDP-glucuronate 4-epimerase, encoded by Thecc.01G378300, Thecc.03G261200, Thecc.04G195300, Thecc.09G158500

Genes (4): Thecc.01G378300, Thecc.03G261200, Thecc.04G195300, Thecc.09G158500

Identifier: PWY-4861
Synonyms: UDP-galacturonic acid biosynthesis; UDP-GalA biosynthesis; UDP-D-galacturonate biosynthesis I (from UDP-D-glucuronate)
Pathway class: UDP-sugar Biosynthesis
Part of: UDP-sugars interconversion
Evidence in the reference record: computational

Summary (from the reference record of this pathway):
General Information: Galacturonate (GalA) is a major sugar residue of plant polysaccharides and a minor component of some plant arabinogalactan proteins [PMID 8727785]. GalA is also found in various cell-surface polysaccharides of different Gram-negative and Gram-positive bacteria (for review, see [PMID 15563616]). The incorporation of GalA into those polysaccharides is performed by transfer of the GalA residue from its activated nucleotide-sugar form: UDP-α-D-galacturonate (UDP-GalA). This nucleotide sugar is formed through the conversion of UDP-α-D-glucuronate (UDP-GlcA) to UDP-GalA by a nucleotide-sugar 4-epimerase. For some plants, the UDP-α-D-glucuronate biosynthesis (from myo-inositol) leading to the formation of UDP-GlcA from myo-inositol was shown to be a major source of UDP-GalA. However, myo-inositol is not always a quantitatively important source of carbon for cell wall uronide and pentose units.
